A KEGG organism pathway
Organism: Candidatus Ruthia endofausta (Prokaryotes > Bacteria > other Gammaproteobacteria > Ruthturnera)
The steps and any description are KEGG's general ones. This genome's genes are matched to them by orthology.

Reaction sequence 1
1) Malonyl-[acyl-carrier protein] => Malonyl-[acp] methyl ester. S-Adenosyl-L-methionine + Malonyl-[acyl-carrier protein] <=> S-Adenosyl-L-homocysteine + Malonyl-[acp] methyl ester (R09543, EC 2.1.1.197). Catalysed by malonyl-CoA O-methyltransferase: bioC (HUE58_00705).
2) Malonyl-[acp] methyl ester => 3-Ketoglutaryl-[acp] methyl ester. Malonyl-[acp] methyl ester + Malonyl-[acyl-carrier protein] <=> 3-Ketoglutaryl-[acp] methyl ester + CO2 + Acyl-carrier protein (R10115, EC 2.3.1.179, 2.3.1.41). Catalysed by 3-oxoacyl-[acyl-carrier-protein] synthase I: fabB (HUE58_05145); 3-oxoacyl-[acyl-carrier-protein] synthase II: fabF (HUE58_02645).
3) 3-Ketoglutaryl-[acp] methyl ester => 3-Hydroxyglutaryl-[acp] methyl ester. 3-Ketoglutaryl-[acp] methyl ester + NADPH + H+ <=> 3-Hydroxyglutaryl-[acp] methyl ester + NADP+ (R10116, EC 1.1.1.100). Catalysed by 3-oxoacyl-[acyl-carrier protein] reductase: fabG (HUE58_04580).
4) 3-Hydroxyglutaryl-[acp] methyl ester => Enoylglutaryl-[acp] methyl ester. 3-Hydroxyglutaryl-[acp] methyl ester <=> Enoylglutaryl-[acp] methyl ester + H2O (R10117, EC 4.2.1.59). Catalysed by 3-hydroxyacyl-[acyl-carrier-protein] dehydratase: fabZ (HUE58_02585).
5) Enoylglutaryl-[acp] methyl ester => Glutaryl-[acp] methyl ester. Enoylglutaryl-[acp] methyl ester + NADPH + H+ <=> Glutaryl-[acp] methyl ester + NADP+ (R10118, EC 1.3.1.10). Catalysed by enoyl-[acyl-carrier protein] reductase I: HUE58_03195.
6) Glutaryl-[acp] methyl ester => 3-Ketopimeloyl-[acp] methyl ester. Glutaryl-[acp] methyl ester + Malonyl-[acyl-carrier protein] <=> 3-Ketopimeloyl-[acp] methyl ester + CO2 + Acyl-carrier protein (R10119, EC 2.3.1.179, 2.3.1.41). Catalysed by 3-oxoacyl-[acyl-carrier-protein] synthase I: fabB; 3-oxoacyl-[acyl-carrier-protein] synthase II: fabF.
7) 3-Ketopimeloyl-[acp] methyl ester => 3-Hydroxypimeloyl-[acp] methyl ester. 3-Ketopimeloyl-[acp] methyl ester + NADPH + H+ <=> 3-Hydroxypimeloyl-[acp] methyl ester + NADP+ (R10120, EC 1.1.1.100). Catalysed by 3-oxoacyl-[acyl-carrier protein] reductase: fabG.
8) 3-Hydroxypimeloyl-[acp] methyl ester => Enoylpimeloyl-[acp] methyl ester. 3-Hydroxypimeloyl-[acp] methyl ester <=> Enoylpimeloyl-[acp] methyl ester + H2O (R10121, EC 4.2.1.59). Catalysed by 3-hydroxyacyl-[acyl-carrier-protein] dehydratase: fabZ.
9) Enoylpimeloyl-[acp] methyl ester => Pimeloyl-[acyl-carrier protein] methyl ester. Enoylpimeloyl-[acp] methyl ester + NADPH + H+ <=> Pimeloyl-[acyl-carrier protein] methyl ester + NADP+ (R10122, EC 1.3.1.10). Catalysed by enoyl-[acyl-carrier protein] reductase I: HUE58_03195.
10) Pimeloyl-[acyl-carrier protein] methyl ester => Pimeloyl-[acyl-carrier protein]. Pimeloyl-[acyl-carrier protein] methyl ester + H2O <=> Pimeloyl-[acyl-carrier protein] + Methanol (R09725, EC 3.1.1.85). Catalysed by pimeloyl-[acyl-carrier protein] methyl ester esterase: HUE58_04175.

Reaction sequence 2
1) Pimeloyl-[acyl-carrier protein] => 8-Amino-7-oxononanoate. Pimeloyl-[acyl-carrier protein] + L-Alanine <=> 8-Amino-7-oxononanoate + Acyl-carrier protein + CO2 (R10124, EC 2.3.1.47). Catalysed by 8-amino-7-oxononanoate synthase: HUE58_04170.
2) New starting compound: Pimeloyl-CoA => 8-Amino-7-oxononanoate. Pimeloyl-CoA + L-Alanine <=> 8-Amino-7-oxononanoate + CoA + CO2 (R03210, EC 2.3.1.47). Catalysed by 8-amino-7-oxononanoate synthase: HUE58_04170.
3) 8-Amino-7-oxononanoate => 7,8-Diaminononanoate. S-Adenosyl-L-methionine + 8-Amino-7-oxononanoate <=> S-Adenosyl-4-methylthio-2-oxobutanoate + 7,8-Diaminononanoate (R03231, EC 2.6.1.62). Catalysed by adenosylmethionine---8-amino-7-oxononanoate aminotransferase: bioA (HUE58_06415).
4) 7,8-Diaminononanoate => Dethiobiotin. ATP + 7,8-Diaminononanoate + CO2 <=> ADP + Orthophosphate + Dethiobiotin (R03182, EC 6.3.3.3). Catalysed by dethiobiotin synthetase: bioD (HUE58_05665).
5) Dethiobiotin => Biotin. Dethiobiotin + Sulfur donor + 2 S-Adenosyl-L-methionine + 2 e- + 2 H+ <=> Biotin + 2 L-Methionine + 2 5'-Deoxyadenosine (R01078, EC 2.8.1.6). Catalysed by biotin synthase: bioB (HUE58_02190).

Further reactions
  8-Amino-7-(carboxyamino)nonanoate => Dethiobiotin. 8-Amino-7-(carboxyamino)nonanoate + ATP <=> Dethiobiotin + ADP + Orthophosphate (R12934, EC 6.3.3.3). Catalysed by dethiobiotin synthetase: bioD.
  Biotin => Biotinyl-5'-AMP. ATP + Biotin <=> Diphosphate + Biotinyl-5'-AMP (R01074, EC 6.3.4.15). Catalysed by BirA family transcriptional regulator, biotin operon repressor / biotin---[acetyl-CoA-carboxylase] ligase: HUE58_05005.
  Biotinyl-5'-AMP => Holo-[carboxylase]. Biotinyl-5'-AMP + Apo-[carboxylase] <=> AMP + Holo-[carboxylase] (R05145, EC 6.3.4.15). Catalysed by BirA family transcriptional regulator, biotin operon repressor / biotin---[acetyl-CoA-carboxylase] ligase: HUE58_05005.

This pathway is Biotin metabolism - Candidatus Ruthia endofausta.
KEGG pathway reo00780
Class: Metabolism > Metabolism of cofactors and vitamins

Modules complete in this genome
  Biotin biosynthesis, pimeloyl-ACP/CoA => biotin (M00123)
  Pimeloyl-ACP biosynthesis, BioC-BioH pathway, malonyl-ACP => pimeloyl-ACP (M00572)
